A KEGG organism pathway
Organism: Companilactobacillus pabuli (Prokaryotes > Bacteria > Bacilli > Companilactobacillus)
Derived from the reference map by orthology, which does not show that the pathway is active here.

## Reaction sequence 1
Step 1: D-Fructose 6-phosphate => D-Glucosamine 6-phosphate. L-Glutamine + D-Fructose 6-phosphate <=> L-Glutamate + D-Glucosamine 6-phosphate (R00768, EC 2.6.1.16). Catalysed by glutamine---fructose-6-phosphate transaminase (isomerizing): glmS (G6534_02810).
Step 2: D-Glucosamine 6-phosphate <=> alpha-D-Glucosamine 1-phosphate. alpha-D-Glucosamine 1-phosphate <=> D-Glucosamine 6-phosphate (R02060, EC 5.4.2.10). Catalysed by phosphoglucosamine mutase: G6534_02805.
Step 3: alpha-D-Glucosamine 1-phosphate => N-Acetyl-alpha-D-glucosamine 1-phosphate. Acetyl-CoA + alpha-D-Glucosamine 1-phosphate <=> CoA + N-Acetyl-alpha-D-glucosamine 1-phosphate (R05332, EC 2.3.1.157). Catalysed by bifunctional UDP-N-acetylglucosamine pyrophosphorylase / glucosamine-1-phosphate N-acetyltransferase: glmU (G6534_08645).
Step 4: N-Acetyl-alpha-D-glucosamine 1-phosphate => UDP-N-acetyl-alpha-D-glucosamine. UTP + N-Acetyl-alpha-D-glucosamine 1-phosphate <=> Diphosphate + UDP-N-acetyl-alpha-D-glucosamine (R00416, EC 2.7.7.23). Catalysed by bifunctional UDP-N-acetylglucosamine pyrophosphorylase / glucosamine-1-phosphate N-acetyltransferase: glmU.
Step 5: UDP-N-acetyl-alpha-D-glucosamine => UDP-N-acetyl-3-(1-carboxyvinyl)-D-glucosamine. Phosphoenolpyruvate + UDP-N-acetyl-alpha-D-glucosamine <=> UDP-N-acetyl-3-(1-carboxyvinyl)-D-glucosamine + Orthophosphate (R00660, EC 2.5.1.7). Catalysed by UDP-N-acetylglucosamine 1-carboxyvinyltransferase: murA (G6534_03765), G6534_08600.
Step 6: UDP-N-acetyl-3-(1-carboxyvinyl)-D-glucosamine => UDP-N-acetylmuramate. UDP-N-acetylmuramate + NAD+ <=> UDP-N-acetyl-3-(1-carboxyvinyl)-D-glucosamine + NADH + H+ (R03191, EC 1.3.1.98). Catalysed by UDP-N-acetylmuramate dehydrogenase: murB (G6534_02785). Alternatively: UDP-N-acetylmuramate + NADP+ <=> UDP-N-acetyl-3-(1-carboxyvinyl)-D-glucosamine + NADPH + H+ (R03192, EC 1.3.1.98). Catalysed by UDP-N-acetylmuramate dehydrogenase: murB.

## Reaction sequence 2
Step 1: alpha-D-Glucose => alpha-D-Glucose 6-phosphate. ATP + alpha-D-Glucose <=> ADP + alpha-D-Glucose 6-phosphate (R01786, EC 2.7.1.2). Catalysed by glucokinase: G6534_06835.
Step 2: alpha-D-Glucose 6-phosphate <=> D-Glucose 1-phosphate. D-Glucose 1-phosphate <=> alpha-D-Glucose 6-phosphate (R00959, EC 5.4.2.2). Catalysed by phosphoglucomutase: G6534_02365.
Step 3: D-Glucose 1-phosphate <=> UDP-glucose. UTP + D-Glucose 1-phosphate <=> Diphosphate + UDP-glucose (R00289, EC 2.7.7.9). Catalysed by UTP--glucose-1-phosphate uridylyltransferase: galU (G6534_01675).

## Reaction sequence 3
Step 1: alpha-D-Galactose => alpha-D-Galactose 1-phosphate. ATP + alpha-D-Galactose <=> ADP + alpha-D-Galactose 1-phosphate (R01092, EC 2.7.1.6). Catalysed by galactokinase: G6534_01740.
Step 2: alpha-D-Galactose 1-phosphate <=> UDP-alpha-D-galactose. UDP-glucose + alpha-D-Galactose 1-phosphate <=> D-Glucose 1-phosphate + UDP-alpha-D-galactose (R00955, EC 2.7.7.12). Catalysed by UDPglucose--hexose-1-phosphate uridylyltransferase: G6534_01735.

## Further reactions
D-Fructose 6-phosphate <=> D-Mannose 6-phosphate. D-Mannose 6-phosphate <=> D-Fructose 6-phosphate (R00772, EC 5.3.1.8). Catalysed by mannose-6-phosphate isomerase: manA (G6534_07705).
UDP-glucose <=> UDP-alpha-D-galactose (R00291, EC 5.1.3.2). Catalysed by UDP-glucose 4-epimerase: galE (G6534_06325).
D-Glucosamine 6-phosphate => D-Fructose 6-phosphate. D-Glucosamine 6-phosphate + H2O <=> D-Fructose 6-phosphate + Ammonia (R00765, EC 3.5.99.6). Catalysed by glucosamine-6-phosphate deaminase: nagB (G6534_10620).
UDP-N-acetyl-alpha-D-glucosamine <=> UDP-N-acetyl-D-mannosamine (R00420, EC 5.1.3.14). Catalysed by UDP-N-acetylglucosamine 2-epimerase (non-hydrolysing): wecB (G6534_01650).
N-Acetyl-D-glucosamine 6-phosphate => D-Glucosamine 6-phosphate. N-Acetyl-D-glucosamine 6-phosphate + H2O <=> D-Glucosamine 6-phosphate + Acetate (R02059, EC 3.5.1.25). Catalysed by N-acetylglucosamine-6-phosphate deacetylase: nagA (G6534_09335), nagA (G6534_09340).
N-Acetyl-D-glucosamine => N-Acetyl-D-glucosamine 6-phosphate. Protein N(pi)-phospho-L-histidine + N-Acetyl-D-glucosamine <=> Protein histidine + N-Acetyl-D-glucosamine 6-phosphate (R05199, EC 2.7.1.193). Catalysed by sugar PTS system EIIA component: G6534_04860, G6534_09385, G6534_09965, G6534_11910; N-acetylglucosamine PTS system EIICBA or EIICB component: G6534_08035.
N-Acetylmuramic acid 6-phosphate <=> N-Acetyl-D-glucosamine 6-phosphate. (R)-Lactate + N-Acetyl-D-glucosamine 6-phosphate <=> N-Acetylmuramic acid 6-phosphate + H2O (R08555, EC 4.2.1.126). Catalysed by N-acetylmuramic acid 6-phosphate etherase: murQ (G6534_04875).
N-Acetylmuramate => N-Acetylmuramic acid 6-phosphate. N-Acetylmuramate + Protein N(pi)-phospho-L-histidine <=> N-Acetylmuramic acid 6-phosphate + Protein histidine (R08559, EC 2.7.1.192). Catalysed by sugar PTS system EIIA component: G6534_04860, G6534_09385, G6534_09965, G6534_11910.
alpha-D-Glucose 6-phosphate <=> beta-D-Fructose 6-phosphate (R02740, EC 5.3.1.9). Catalysed by glucose-6-phosphate isomerase: G6534_03125.
alpha-D-Glucose 6-phosphate <=> D-Fructose 6-phosphate (R13199, EC 5.3.1.9). Catalysed by glucose-6-phosphate isomerase: G6534_03125.
D-Mannose => D-Mannose 6-phosphate. Protein N(pi)-phospho-L-histidine + D-Mannose <=> Protein histidine + D-Mannose 6-phosphate (R02630, EC 2.7.1.191). Catalysed by mannose PTS system EIIA component: G6534_09355, G6534_10145; mannose PTS system EIIAB component: manX (G6534_08025), agaB (G6534_10115); mannose PTS system EIIC component: G6534_08020, G6534_09365, G6534_10055, G6534_10090; mannose PTS system EIID component: G6534_08015, G6534_09360, G6534_10050, G6534_10085.
D-Fructose => D-Fructose 6-phosphate. ATP + D-Fructose <=> ADP + D-Fructose 6-phosphate (R00760, EC 2.7.1.4). Catalysed by fructokinase: G6534_10350.
D-Glucose => alpha-D-Glucose 6-phosphate. Protein N(pi)-phospho-L-histidine + D-Glucose <=> Protein histidine + alpha-D-Glucose 6-phosphate (R02738, EC 2.7.1.199). Catalysed by sugar PTS system EIIA component: G6534_04860, G6534_09385, G6534_09965, G6534_11910; maltose/glucose PTS system EIICB component: G6534_09395; glucose PTS system EIICBA or EIICB component: G6534_09970.
N-Acetyl-D-galactosamine => N-Acetyl-D-galactosamine 6-phosphate. N-Acetyl-D-galactosamine + Protein N(pi)-phospho-L-histidine <=> N-Acetyl-D-galactosamine 6-phosphate + Protein histidine (R08366, EC 2.7.1.-). Catalysed by N-acetylgalactosamine PTS system EIIA component: G6534_10100.
D-Galactosamine => D-Galactosamine 6-phosphate. D-Galactosamine + Protein N(pi)-phospho-L-histidine <=> D-Galactosamine 6-phosphate + Protein histidine (R08367, EC 2.7.1.-). Catalysed by N-acetylgalactosamine PTS system EIIA component: G6534_10100; galactosamine PTS system EIIC component: agaC (G6534_10110); galactosamine PTS system EIID component: agaD (G6534_10105).

The pathway described above: Amino sugar and nucleotide sugar metabolism - Companilactobacillus pabuli
KEGG pathway cpab00520
Class: Metabolism > Glycan biosynthesis and metabolism

## Modules complete in this genome
UDP-Glc biosynthesis, Glc => UDP-Glc (M00549)
UDP-Gal biosynthesis, Gal => UDP-Gal (M00554)
UDP-GlcNAc biosynthesis, prokaryotes, Fru-6P => UDP-GlcNAc (M00909)
UDP-MurNAc biosynthesis, Fru-6P => UDP-MurNAc (M00995)
